Organism: Trifolium pratense
Source: MapMan bin assignment (PLAZA 5.0)

Genes assigned to this bin (2):
- TPR.G36829
- TPR.G37751

MapMan bin: Cell cycle organisation > mitosis and meiosis > sister chromatid separation > cohesin dissociation > centromeric cohesion protection factor (SGO)
Identifier: 13.3.4.4.2
Parent bin: Cell cycle organisation > mitosis and meiosis > sister chromatid separation > cohesin dissociation
